Pyrimidine salvage in Lysobacter enzymogenes M497-1

Genome GCF_002355975.1 (Gammaproteobacteria); 6 of 11 orthologous groups present.

- SsnA, Cytosine deaminase (COG0402; EC 3.5.4.1): LEN_RS15630 (WP_096379076.1, 446 aa), LEN_RS17715 (WP_232518325.1, 428 aa)
- Upp, Uracil phosphoribosyltransferase (COG0035; EC 2.4.2.9): LEN_RS07905 (WP_074865714.1, 211 aa)
- NrdB, Ribonucleotide reductase beta subunit (COG0208; EC 1.17.4.1): LEN_RS19635 (WP_096379988.1, 338 aa)
- NrdA, Ribonucleotide reductase alpha subunit (COG0209; EC 1.17.4.1): LEN_RS03730 (WP_096376715.1, 717 aa), LEN_RS19630 (WP_232518549.1, 784 aa), LEN_RS21285 (WP_096380956.1, 286 aa)
- Tdk, Thymidine kinase (COG1435; EC 2.7.1.21): LEN_RS01460 (WP_074871824.1, 208 aa)
- URH1, Pyrimidine-specific ribonucleoside hydrolase (COG1957; EC 3.2.2.8): LEN_RS19810 (WP_096380088.1, 311 aa)
Not found in this genome: Cdd (COG0295), PyrR (COG2065), Udk (COG0572), DeoA (COG0213), Udp (COG2820)
